# Ubiquinone and other terpenoid-quinone biosynthesis - Thalassolituus hydrocarboniclasticus
KEGG pathway twan00130
Organism: Thalassolituus hydrocarboniclasticus (Prokaryotes > Bacteria > other Gammaproteobacteria > Thalassolituus)
Genes are placed on KEGG's reference pathway by orthology. The organism may not use every step.
Only part of this genome's gene assignments is listed here.
Class: Metabolism > Metabolism of cofactors and vitamins

Ubiquinone (UQ), also called coenzyme Q, and plastoquinone (PQ) are electron carriers in oxidative phosphorylation and photosynthesis, respectively. The quinoid nucleus of ubiquinone is derived from the shikimate pathway; 4-hydroxybenzoate is directly formed from chorismate in bacteria, while it can be formed from either chorismate or tyrosine in yeast. The following biosynthesis of terpenoid moiety involves reactions of prenylation, decarboxylation, and three hydroxylations alternating with three methylations. The order of these reactions are somewhat different between bacteria and yeast. Phylloquinone (vitamin K1), menaquinone (vitamin K2), and tocopherol (vitamin E) are fat-soluble vitamins. Phylloquinone is a compound present in all photosynthetic plants serving as a cofactor for photosystem I-mediated electron transport. Menaquinone is an obligatory component of the electron-transfer pathway in bacteria.

## Ubiquinone biosynthesis, prokaryotes, chorismate (+ polyprenyl-PP) => ubiquinol (module M00117, partly present)
(1) Chorismate <=> 4-Hydroxybenzoate. Reaction R01302.
(2) 4-Hydroxybenzoate + all-trans-Polyprenyl diphosphate => 4-Hydroxy-3-polyprenylbenzoate. all-trans-Polyprenyl diphosphate + 4-Hydroxybenzoate <=> 4-Hydroxy-3-polyprenylbenzoate + Diphosphate (R05000, EC 2.5.1.39). Catalysed by 4-hydroxybenzoate polyprenyltransferase: ubiA (HUF19_17645).
(3) 4-Hydroxy-3-polyprenylbenzoate => 2-Polyprenylphenol. 2-Polyprenylphenol + CO2 <=> 4-Hydroxy-3-polyprenylbenzoate (R04985, EC 4.1.1.98). Catalysed by 4-hydroxy-3-polyprenylbenzoate decarboxylase: ubiD (HUF19_00340).
(4) 2-Polyprenylphenol => 2-Polyprenyl-6-hydroxyphenol. Reaction R08768.
(5) 2-Polyprenyl-6-hydroxyphenol => 2-Polyprenyl-6-methoxyphenol. 2-Polyprenyl-6-hydroxyphenol + S-Adenosyl-L-methionine <=> 2-Polyprenyl-6-methoxyphenol + S-Adenosyl-L-homocysteine (R08769, EC 2.1.1.222). Catalysed by 2-polyprenyl-6-hydroxyphenyl methylase / 3-demethylubiquinone-9 3-methyltransferase: ubiG (HUF19_11275).
(6) 2-Polyprenyl-6-methoxyphenol => 2-Methoxy-6-all-trans-polyprenyl-1,4-benzoquinol. 2-Polyprenyl-6-methoxyphenol + Oxygen <=> 2-Methoxy-6-all-trans-polyprenyl-1,4-benzoquinol + H2O (R12658, EC 1.14.13.-). Catalysed by 2-octaprenyl-6-methoxyphenol hydroxylase: ubiH (HUF19_00595).
(7) 2-Methoxy-6-all-trans-polyprenyl-1,4-benzoquinol => 5-Methoxy-2-methyl-3-(all-trans-polyprenyl)benzene-1,4-diol. S-Adenosyl-L-methionine + 2-Methoxy-6-all-trans-polyprenyl-1,4-benzoquinol <=> S-Adenosyl-L-homocysteine + 5-Methoxy-2-methyl-3-(all-trans-polyprenyl)benzene-1,4-diol (R09737, EC 2.1.1.201). Catalysed by demethylmenaquinone methyltransferase / 2-methoxy-6-polyprenyl-1,4-benzoquinol methylase: ubiE (HUF19_16985).
(8) 5-Methoxy-2-methyl-3-(all-trans-polyprenyl)benzene-1,4-diol => 3-Demethylubiquinol. 5-Methoxy-2-methyl-3-(all-trans-polyprenyl)benzene-1,4-diol + Reduced acceptor + Oxygen <=> 3-Demethylubiquinol + Acceptor + H2O (R12067, EC 1.14.99.60). Catalysed by 3-demethoxyubiquinol 3-hydroxylase: coq7 (HUF19_04045).
(9) 3-Demethylubiquinol => Ubiquinol. S-Adenosyl-L-methionine + 3-Demethylubiquinol <=> S-Adenosyl-L-homocysteine + Ubiquinol (R12657, EC 2.1.1.64). Catalysed by 2-polyprenyl-6-hydroxyphenyl methylase / 3-demethylubiquinone-9 3-methyltransferase: ubiG.

## Further reactions
* 1,4-Dihydroxy-2-naphthoyl-CoA => 1,4-Dihydroxy-2-naphthoate. 1,4-Dihydroxy-2-naphthoyl-CoA + H2O <=> 1,4-Dihydroxy-2-naphthoate + CoA (R07262, EC 3.1.2.28). Catalysed by 1,4-dihydroxy-2-naphthoyl-CoA hydrolase: HUF19_15675.
* 1,4-Dihydroxy-2-naphthoate + all-trans-Polyprenyl diphosphate => Demethylmenaquinol. all-trans-Polyprenyl diphosphate + 1,4-Dihydroxy-2-naphthoate <=> Demethylmenaquinol + Diphosphate + CO2 (R10757, EC 2.5.1.74). Catalysed by 1,4-dihydroxy-2-naphthoate polyprenyltransferase: menA (HUF19_06810).
* Demethylmenaquinol => Menaquinol. Demethylmenaquinol + S-Adenosyl-L-methionine <=> Menaquinol + S-Adenosyl-L-homocysteine (R09736, EC 2.1.1.163). Catalysed by demethylmenaquinone methyltransferase / 2-methoxy-6-polyprenyl-1,4-benzoquinol methylase: ubiE.
* Phylloquinone => Phylloquinol. Phylloquinone + NADH + H+ <=> Phylloquinol + NAD+ (R03816, EC 1.6.5.2). Catalysed by NAD(P)H dehydrogenase (quinone): wrbA (HUF19_11460).
* Links 2-Polyprenyl-3-methyl-6-methoxy-1,4-benzoquinone and 2-Polyprenyl-3-methyl-5-hydroxy-6-methoxy-1,4-benzoquinone. 2-Polyprenyl-3-methyl-6-methoxy-1,4-benzoquinone + Reduced acceptor + Oxygen <=> 2-Polyprenyl-3-methyl-5-hydroxy-6-methoxy-1,4-benzoquinone + Acceptor + H2O (R08775, EC 1.14.13.-). Catalysed by 3-demethoxyubiquinol 3-hydroxylase: coq7.
* Menaquinone => Menaquinol. Menaquinone + H+ + NADH <=> Menaquinol + NAD+ (R02964, EC 1.6.5.2). Catalysed by NAD(P)H dehydrogenase (quinone): wrbA.
* 2-Polyprenyl-6-methoxyphenol + Oxygen <=> 2-Polyprenyl-6-methoxy-1,4-benzoquinone + H2O (R08773, EC 1.14.13.-). Catalysed by 2-octaprenyl-6-methoxyphenol hydroxylase: ubiH.
* 2-Polyprenyl-6-methoxy-1,4-benzoquinone + S-Adenosyl-L-methionine <=> 2-Polyprenyl-3-methyl-6-methoxy-1,4-benzoquinone + S-Adenosyl-L-homocysteine (R08774). Catalysed by demethylmenaquinone methyltransferase / 2-methoxy-6-polyprenyl-1,4-benzoquinol methylase: ubiE.
